# Thiamine metabolism - Verrucomicrobia bacterium S94
KEGG pathway vbs00730
Organism: Verrucomicrobia bacterium S94 (Prokaryotes > Bacteria > Verrucomicrobiota > unclassified Verrucomicrobia)
Projected from a reference pathway through KEGG orthologs, so not all of it need apply to this organism.
Class: Metabolism > Metabolism of cofactors and vitamins

## Thiamine biosynthesis, prokaryotes, AIR (+ DXP/tyrosine) => TMP/TPP (module M00127, complete in this genome)
(1) Sulfur-carrier protein => Adenylyl-[sulfur-carrier protein]. Sulfur-carrier protein + ATP <=> Adenylyl-[sulfur-carrier protein] + Diphosphate (R07459, EC 2.7.7.73). Catalysed by sulfur carrier protein ThiS adenylyltransferase: thiF (EGM51_15070).
(2) Adenylyl-[sulfur-carrier protein] => Thiocarboxy-[sulfur-carrier protein]. [Enzyme]-S-sulfanylcysteine + Adenylyl-[sulfur-carrier protein] + Reduced acceptor <=> AMP + Thiocarboxy-[sulfur-carrier protein] + [Enzyme]-cysteine + Acceptor (R07461, EC 2.8.1.4). Catalysed by tRNA uracil 4-sulfurtransferase: thiI (EGM51_04375).
(3) New starting compound: L-Tyrosine => Iminoglycine. L-Tyrosine + S-Adenosyl-L-methionine + Reduced acceptor <=> Iminoglycine + 4-Cresol + 5'-Deoxyadenosine + L-Methionine + Acceptor (R10246, EC 4.1.99.19). Catalysed by 2-iminoacetate synthase: thiH (EGM51_16710), hydG (EGM51_06760).
(4) 1-Deoxy-D-xylulose 5-phosphate + Iminoglycine + Thiocarboxy-[sulfur-carrier protein] => 2-[(2R,5Z)-2-Carboxy-4-methylthiazol-5(2H)-ylidene]ethyl phosphate. 1-Deoxy-D-xylulose 5-phosphate + Iminoglycine + Thiocarboxy-[sulfur-carrier protein] <=> 2-[(2R,5Z)-2-Carboxy-4-methylthiazol-5(2H)-ylidene]ethyl phosphate + Sulfur-carrier protein + 2 H2O (R10247, EC 2.8.1.10). Catalysed by thiazole synthase: EGM51_16715.
(5) 2-[(2R,5Z)-2-Carboxy-4-methylthiazol-5(2H)-ylidene]ethyl phosphate => 2-(2-Carboxy-4-methylthiazol-5-yl)ethyl phosphate. Reaction R09977. No gene is listed for this step.
(6) New starting compound: Aminoimidazole ribotide => 4-Amino-2-methyl-5-(phosphooxymethyl)pyrimidine. Aminoimidazole ribotide + S-Adenosyl-L-methionine <=> 4-Amino-2-methyl-5-(phosphooxymethyl)pyrimidine + 5'-Deoxyadenosine + L-Methionine + Formate + CO (R03472, EC 4.1.99.17). Catalysed by phosphomethylpyrimidine synthase: thiC (EGM51_02060), thiC (EGM51_10905).
(7) 4-Amino-2-methyl-5-(phosphooxymethyl)pyrimidine => 4-Amino-5-hydroxymethyl-2-methylpyrimidine diphosphate. ATP + 4-Amino-2-methyl-5-(phosphooxymethyl)pyrimidine <=> ADP + 4-Amino-5-hydroxymethyl-2-methylpyrimidine diphosphate (R04509, EC 2.7.4.7). Catalysed by hydroxymethylpyrimidine/phosphomethylpyrimidine kinase: thiD (EGM51_02775).
(8) 4-Amino-5-hydroxymethyl-2-methylpyrimidine diphosphate + 2-(2-Carboxy-4-methylthiazol-5-yl)ethyl phosphate => Thiamin monophosphate. 4-Amino-5-hydroxymethyl-2-methylpyrimidine diphosphate + 2-(2-Carboxy-4-methylthiazol-5-yl)ethyl phosphate <=> Thiamin monophosphate + Diphosphate + CO2 (R10712, EC 2.5.1.3). Catalysed by thiamine-phosphate pyrophosphorylase: thiE (EGM51_10930), thiE (EGM51_09480).
(9) Thiamin monophosphate => Thiamin diphosphate. ATP + Thiamin monophosphate <=> ADP + Thiamin diphosphate (R00617, EC 2.7.4.16). Catalysed by thiamine-monophosphate kinase: EGM51_06675.

## Thiamine salvage pathway, HMP/HET => TMP (module M00899, complete in this genome)
(1) 5-(2-Hydroxyethyl)-4-methylthiazole => 4-Methyl-5-(2-phosphooxyethyl)thiazole. ATP + 5-(2-Hydroxyethyl)-4-methylthiazole <=> ADP + 4-Methyl-5-(2-phosphooxyethyl)thiazole (R04448, EC 2.7.1.50). Catalysed by hydroxyethylthiazole kinase: EGM51_09485.
(2) New starting compound: 4-Amino-5-hydroxymethyl-2-methylpyrimidine => 4-Amino-2-methyl-5-(phosphooxymethyl)pyrimidine. ATP + 4-Amino-5-hydroxymethyl-2-methylpyrimidine <=> ADP + 4-Amino-2-methyl-5-(phosphooxymethyl)pyrimidine (R03471, EC 2.7.1.49). Catalysed by hydroxymethylpyrimidine/phosphomethylpyrimidine kinase: thiD.
(3) 4-Amino-2-methyl-5-(phosphooxymethyl)pyrimidine => 4-Amino-5-hydroxymethyl-2-methylpyrimidine diphosphate. Reaction R04509 (thiD), as in step 7 of module M00127.
(4) 4-Amino-5-hydroxymethyl-2-methylpyrimidine diphosphate + 4-Methyl-5-(2-phosphooxyethyl)thiazole => Thiamin monophosphate. 4-Amino-5-hydroxymethyl-2-methylpyrimidine diphosphate + 4-Methyl-5-(2-phosphooxyethyl)thiazole <=> Diphosphate + Thiamin monophosphate (R03223, EC 2.5.1.3). Catalysed by thiamine-phosphate pyrophosphorylase: thiE.

## Further reactions
Thiamin monophosphate => Thiamine. Thiamin monophosphate + H2O <=> Thiamine + Orthophosphate (R02135, EC 3.1.3.1, 3.1.3.100). Catalysed by alkaline phosphatase: EGM51_11535, EGM51_01445; ribosome biogenesis GTPase / thiamine phosphate phosphatase: rsgA (EGM51_13425).
Thiamin diphosphate => Thiamin monophosphate. Thiamin diphosphate + H2O <=> Thiamin monophosphate + Orthophosphate (R00615, EC 3.6.1.-). Catalysed by ribosome biogenesis GTPase / thiamine phosphate phosphatase: rsgA.
Thiamin diphosphate => Thiamin triphosphate. Thiamin diphosphate + ADP <=> Thiamin triphosphate + AMP (R11319, EC 2.7.4.3). Catalysed by adenylate kinase: EGM51_10335, EGM51_16485.
[Enzyme]-cysteine + L-Cysteine => [Enzyme]-S-sulfanylcysteine. [Enzyme]-cysteine + L-Cysteine <=> [Enzyme]-S-sulfanylcysteine + L-Alanine (R07460, EC 2.8.1.7). Catalysed by cysteine desulfurase: EGM51_04370, nifS (EGM51_06510).

## Modules complete in this genome
Thiamine biosynthesis, prokaryotes, AIR (+ DXP/tyrosine) => TMP/TPP (M00127)
Thiamine salvage pathway, HMP/HET => TMP (M00899)
